# External stimuli response > gravity > sensing and signalling > transcription factor (SHR)

Organism: Acer truncatum
Source: MapMan bin assignment (PLAZA 5.0)

Genes assigned to this bin (2):
- Atru.chr3.1010
- Atru.chr4.1270

Identifier: 26.3.1.4
Parent bin: External stimuli response > gravity > sensing and signalling
